# Carbapenem biosynthesis - Selenomonas timonae
KEGG pathway stim00332
Organism: Selenomonas timonae (Prokaryotes > Bacteria > other Bacillota > Selenomonas)
Projected from a reference pathway through KEGG orthologs, so not all of it need apply to this organism.
Only part of this genome's gene assignments is listed here.
Class: Metabolism > Biosynthesis of other secondary metabolites

Carbapenems are broad-spectrum beta-lactam antibiotics, which are often considered as the antibiotics of last resort. A naturally occurring carbapenem, thienamycin, was first discovered in Streptomyces cattleya. This diagram shows how a simple carbapenem, carbapenem-3-carboxylate, is synthesized from malonyl-CoA and pyrroline-5-carboxylate. For structurally complex carbapenems, such as thienamycin, olivanic acid, epi-thienamycin and carbapenems of the OA-6129 group, uncertainty remains about the mechanism and timing for the inversion of the C-5 carbapenam bridgehead, the desaturation of the C-2/C-3 bond and the attachment of the C-2 and C-6 side chains.

## Reactions
  L-Glutamate => L-Glutamyl 5-phosphate. ATP + L-Glutamate <=> ADP + L-Glutamyl 5-phosphate (R00239, EC 2.7.2.11). Catalysed by glutamate 5-kinase: proB (H1B31_09035).
